Organism: Paracoccus alkenifer. Proteins placed by automatic annotation (unreviewed entries).

Sub-pathway: (S)-malate from isocitrate
Step 2 of 2: malate synthase (EC 2.3.3.9). Genes: SAMN04488075_0413 (A0A1H6JSX0), glcB (SAMN04488075_2461, A0A1H6N3I8)
  glyoxylate + acetyl-CoA + H2O = (S)-malate + CoA + H(+) [RHEA:18181]

Pathway: glyoxylate cycle (carbohydrate metabolism) in Paracoccus alkenifer.
